Predicted complex LSM14A-PRMT8
Organism: Homo sapiens
Complex Portal accession: CPX-25370

Components:
- LSM14A (Protein LSM14 homolog A, UniProt Q8ND56)
- PRMT8 (Protein arginine N-methyltransferase 8, UniProt Q9NR22)

hu.MAP: huMAP3_02079.1
Evidence: machine learning method evidence used in automatic assertion (ECO:0008004)